EMBL GEMs Chryseobacterium haifense DSM 19056: Glycine and Serine Metabolism
Organism: Chryseobacterium haifense DSM 19056
10 reactions and 10 genes.
The model file names no subsystems; reactions are grouped by the subsystem or pathway that their identifiers have in BiGG, VMH, KEGG or MetaCyc, so a group may be only a fragment of its pathway.

1. D-serine dehydrogenase
   NADP+ + D-Serine ⇌ 2-Aminomalonate semialdehyde + H+ + NADPH  (cytosol)
   Genes: WP_031501217.1

2. L-serine dehydrogenase, EC 1.1.1.276
   NADP+ + L-Serine ⇌ 2-Aminomalonate semialdehyde + H+ + NADPH  (cytosol)
   Genes: WP_031501217.1

3. Glycerate kinase, EC 2.7.1.31
   ATP + (R)-Glycerate → D-Glycerate 2-phosphate + ADP + H+  (cytosol)

4. Phosphoglycerate dehydrogenase, EC 1.1.1.95
   3-Phospho-D-glycerate + NAD+ → 3-Phosphohydroxypyruvate + H+ + NADH  (cytosol)
   Genes: WP_031501300.1 or WP_031501436.1

5. Phosphoserine transaminase, EC 2.6.1.52
   3-Phosphohydroxypyruvate + L-Glutamate → 2-Oxoglutarate + O-Phospho-L-serine  (cytosol)
   Genes: WP_088264941.1

6. Phosphoserine phosphatase (L-serine), EC 3.1.3.3
   H2O + O-Phospho-L-serine → Phosphate + L-Serine  (cytosol)
   Genes: WP_031502344.1

7. Glycine hydroxymethyltransferase, reversible, EC 2.1.2.1
   L-Serine + 5,6,7,8-Tetrahydrofolate ⇌ Glycine + H2O + 5,10-Methylenetetrahydrofolate  (cytosol)
   Genes: WP_088263371.1

8. Glycine C-acetyltransferase, EC 2.3.1.37
   Acetyl-CoA + Glycine ⇌ L-2-Amino-3-oxobutanoate + CoA  (cytosol)
   Genes: WP_088263658.1 or WP_088263769.1

9. L-serine deaminase, EC 4.3.1.19
   L-Serine → Ammonium + Pyruvate  (cytosol)
   Genes: WP_031503119.1 or WP_088264823.1

10. D-serine deaminase, EC 4.3.1.18
   D-Serine → Ammonium + Pyruvate  (cytosol)
   Genes: WP_088264823.1

Genes: WP_031501217.1, WP_088263371.1, WP_088263658.1, WP_088263769.1, WP_031501300.1, WP_031501436.1, WP_088264941.1, WP_031502344.1, WP_088264823.1, WP_031503119.1